DUMP biosynthesis in Thermococcus cleftensis

Class: Pyrimidine metabolism. Proteins placed by automatic annotation (unreviewed entries).

Sub-pathway: dUMP from dCTP (dUTP route)
Step 1 of 2: dCTP deaminase (EC 3.5.4.13). Genes: dcd (CL1_0405, I3ZSD2)
  dCTP + H2O + H(+) = dUTP + NH4(+) [RHEA:22680]
